# Protein homeostasis > proteolysis > serine-type peptidase activities > S33-class prolyl aminopeptidase families > prolyl aminopeptidase (PAP2)

Organism: Arabidopsis thaliana
Source: MapMan bin assignment (MapMan store resource 532)

Genes assigned to this bin (1):
- AT3G61540 (alpha/beta-Hydrolases superfamily protein)

Identifier: 19.4.2.11.2
Parent bin: Protein homeostasis > proteolysis > serine-type peptidase activities > S33-class prolyl aminopeptidase families
